FUCDEGRA-NP in Candidatus Gallimonas gallistercoris
Subsystem of SRR22360824_bin.21 (ParkinsonLab/Chicken_microbiome), a genome-scale metabolic model of Candidatus Gallimonas gallistercoris. It holds 4 reactions and 3 genes.

1. 1,2-Ethanediol:NAD+ oxidoreductase, EC 1.1.1.77
   NAD + 1,2-Ethanediol <=> H+ + NADH + Glycolaldehyde  (cytosol)
   Genes: k141_161865_1212_409

2. Propane-1,2-diol:NAD+ oxidoreductase, EC 1.1.1.77
   NAD + 1,2-Propanediol <=> H+ + NADH + L-Lactaldehyde  (cytosol)
   Genes: k141_161865_1212_409

3. (S)-Propane-1,2-diol:NAD+ oxidoreductase, EC 1.1.1.77
   NAD + (2S)-propane-1,2-diol <=> H+ + NADH + L-Lactaldehyde  (cytosol)
   Genes: k141_22746_19117_20076

4. (R)-Propane-1,2-diol:NAD+ oxidoreductase, EC 1.1.1.77
   NAD + (R)-1,2-Propanediol <=> H+ + NADH + D-Lactaldehyde  (cytosol)
   Genes: k141_18277_5724_6644

Genes: k141_161865_1212_409, k141_18277_5724_6644, k141_22746_19117_20076